MapMan bin: Secondary metabolism > terpenoids > terpene biosynthesis
Species: Brassica rapa
Database: MapMan bin assignment (PLAZA 5.0)
Identifier: 9.1.4
Parent bin: Secondary metabolism > terpenoids
Child terms with annotated genes: Secondary metabolism > terpenoids > terpene biosynthesis > isopentenyl phosphate kinase (1); Secondary metabolism > terpenoids > terpene biosynthesis > mono-/sesquiterpene-/diterpene synthase (32); Secondary metabolism > terpenoids > terpene biosynthesis > triterpenoid synthase (11)

Secondary metabolism > terpenoids > terpene biosynthesis > isopentenyl phosphate kinase (1):
BraA09t39501Z

Secondary metabolism > terpenoids > terpene biosynthesis > mono-/sesquiterpene-/diterpene synthase (32):
- BraA01t01137Z
- BraA01t01984Z
- BraA01t02820Z
- BraA01t03964Z
- BraA01t03965Z
- BraA01t03968Z
- BraA02t07884Z
- BraA03t11933Z
- BraA03t12118Z
- BraA03t13034Z
- BraA03t13036Z
- BraA03t13830Z
- BraA03t14309Z
- BraA03t14311Z
- BraA04t16887Z
- BraA06t26403Z
- BraA06t27161Z
- BraA07t30247Z
- BraA08t33258Z
- BraA08t33435Z
- BraA08t33458Z
- BraA08t33470Z
- BraA09t36385Z
- BraA09t37307Z
- BraA09t37325Z
- BraA09t37522Z
- BraA09t37777Z
- BraA10t43290Z
- BraA10t43579Z
- BraA10t44169Z
- BraSC39t46186Z
- BraSC39t46190Z

Secondary metabolism > terpenoids > terpene biosynthesis > triterpenoid synthase (11):
- BraA03t13608Z
- BraA04t17382Z
- BraA05t21759Z
- BraA05t21768Z
- BraA05t21776Z
- BraA06t24420Z
- BraA07t28687Z
- BraA07t30381Z
- BraA07t31918Z
- BraA07t31919Z
- BraA09t41120Z
